# Chromatin organisation > DNA methylation > RNA-independent DNA methylation > BRAT1-BRP1 anti-silencing regulator complex > component BRP1

Organism: Lonicera japonica
Source: MapMan bin assignment (PLAZA 5.0)

Genes assigned to this bin (1):
- Lj1A837T49

Identifier: 12.5.2.6.2
Parent bin: Chromatin organisation > DNA methylation > RNA-independent DNA methylation > BRAT1-BRP1 anti-silencing regulator complex
